Cell Envelope Biosynthesis in Lysinibacillus sinduriensis BLB 1 JCM 15800
Subsystem of EMBL GEMs Lysinibacillus sinduriensis BLB 1 JCM 15800, a genome-scale metabolic model of Lysinibacillus sinduriensis BLB 1 JCM 15800. It holds 94 reactions and 38 genes.
The model file names no subsystems; reactions are grouped by the subsystem or pathway that their identifiers have in BiGG, VMH, KEGG or MetaCyc, so a group may be only a fragment of its pathway.

- Acetoacetyl-ACP + H+ + NADPH <-> (3R)-3-Hydroxyacyl-[acyl-carrier protein] + NADP+ in the cytosol. 3-oxoacyl-[acyl-carrier-protein] reductase (n-C4:0) (EC 1.1.1.100), encoded by WP_036198559.1 or WP_036199863.1 or WP_036201349.1 or WP_036201402.1 or WP_036202214.1.
- (3R)-3-Hydroxyacyl-[acyl-carrier protein] -> But-2-enoyl-[acyl-carrier protein] + H2O in the cytosol. 3-hydroxyacyl-[acyl-carrier-protein] dehydratase (n-C4:0) (EC 4.2.1.58), no gene assigned.
- But-2-enoyl-[acyl-carrier protein] + H+ + NADH -> Butyryl-ACP (n-C4:0ACP) + NAD+ in the cytosol. Enoyl-[acyl-carrier-protein] reductase (NADH) (n-C4:0) (EC 2.3.1.-), encoded by WP_036202618.1.
- Butyryl-ACP (n-C4:0ACP) + H+ + Malonyl-[acyl-carrier protein] -> 3-Oxohexanoyl-[acyl-carrier protein] + Acyl carrier protein + CO2 in the cytosol. 3-oxoacyl-[acyl-carrier-protein] synthase (n-C6:0) (EC 2.3.1.86), encoded by WP_084591251.1.
- 3-Oxohexanoyl-[acyl-carrier protein] + H+ + NADPH <-> (R)-3-Hydroxyhexanoyl-[acyl-carrier protein] + NADP+ in the cytosol. 3-oxoacyl-[acyl-carrier-protein] reductase (n-C6:0) (EC 2.3.1.86), encoded by WP_036198559.1 or WP_036199863.1 or WP_036201349.1 or WP_036201402.1 or WP_036202214.1.
- (R)-3-Hydroxyhexanoyl-[acyl-carrier protein] -> H2O + Trans-Hex-2-enoyl-[acyl-carrier protein] in the cytosol. 3-hydroxyacyl-[acyl-carrier-protein] dehydratase (n-C6:0) (EC 4.2.1.59), no gene assigned.
- H+ + NADH + Trans-Hex-2-enoyl-[acyl-carrier protein] -> Hexanoyl-ACP (n-C6:0ACP) + NAD+ in the cytosol. Enoyl-[acyl-carrier-protein] reductase (NADH) (n-C6:0) (EC 2.3.1.-), encoded by WP_036202618.1.
- H+ + Hexanoyl-ACP (n-C6:0ACP) + Malonyl-[acyl-carrier protein] -> 3-Oxooctanoyl-[acyl-carrier protein] + Acyl carrier protein + CO2 in the cytosol. 3-oxoacyl-[acyl-carrier-protein] synthase (n-C8:0) (EC 2.3.1.86), encoded by WP_084591251.1.
- 3-Oxooctanoyl-[acyl-carrier protein] + H+ + NADPH <-> (R)-3-Hydroxyoctanoyl-[acyl-carrier protein] + NADP+ in the cytosol. 3-oxoacyl-[acyl-carrier-protein] reductase (n-C8:0) (EC 2.3.1.86), encoded by WP_036198559.1 or WP_036199863.1 or WP_036201349.1 or WP_036201402.1 or WP_036202214.1.
- (R)-3-Hydroxyoctanoyl-[acyl-carrier protein] -> H2O + Trans-Oct-2-enoyl-[acyl-carrier protein] in the cytosol. 3-hydroxyacyl-[acyl-carrier-protein] dehydratase (n-C8:0) (EC 4.2.1.59), no gene assigned.
- H+ + NADH + Trans-Oct-2-enoyl-[acyl-carrier protein] -> NAD+ + Octanoyl-ACP (n-C8:0ACP) in the cytosol. Enoyl-[acyl-carrier-protein] reductase (NADH) (n-C8:0) (EC 2.3.1.-), encoded by WP_036202618.1.
- H+ + Malonyl-[acyl-carrier protein] + Octanoyl-ACP (n-C8:0ACP) -> 3-Oxodecanoyl-[acyl-carrier protein] + Acyl carrier protein + CO2 in the cytosol. 3-oxoacyl-[acyl-carrier-protein] synthase (n-C10:0) (EC 2.3.1.86), encoded by WP_084591251.1.
- 3-Oxodecanoyl-[acyl-carrier protein] + H+ + NADPH <-> (R)-3-Hydroxydecanoyl-[acyl-carrier protein] + NADP+ in the cytosol. 3-oxoacyl-[acyl-carrier-protein] reductase (n-C10:0) (EC 2.3.1.86), encoded by WP_036198559.1 or WP_036199863.1 or WP_036201349.1 or WP_036201402.1 or WP_036202214.1.
- (R)-3-Hydroxydecanoyl-[acyl-carrier protein] -> H2O + Trans-Dec-2-enoyl-[acyl-carrier protein] in the cytosol. 3-hydroxyacyl-[acyl-carrier-protein] dehydratase (n-C10:0) (EC 4.2.1.59), no gene assigned.
- H+ + NADH + Trans-Dec-2-enoyl-[acyl-carrier protein] -> Decanoyl-ACP (n-C10:0ACP) + NAD+ in the cytosol. Enoyl-[acyl-carrier-protein] reductase (NADH) (n-C10:0) (EC 2.3.1.-), encoded by WP_036202618.1.
- Decanoyl-ACP (n-C10:0ACP) + H+ + Malonyl-[acyl-carrier protein] -> 3-Oxododecanoyl-[acyl-carrier protein] + Acyl carrier protein + CO2 in the cytosol. 3-oxoacyl-[acyl-carrier-protein] synthase (n-C12:0) (EC 2.3.1.86), encoded by WP_084591251.1.
- 3-Oxododecanoyl-[acyl-carrier protein] + H+ + NADPH <-> (R)-3-Hydroxydodecanoyl-[acyl-carrier protein] + NADP+ in the cytosol. 3-oxoacyl-[acyl-carrier-protein] reductase (n-C12:0) (EC 2.3.1.86), encoded by WP_036198559.1 or WP_036199863.1 or WP_036201349.1 or WP_036201402.1 or WP_036202214.1.
- (R)-3-Hydroxydodecanoyl-[acyl-carrier protein] -> H2O + Trans-Dodec-2-enoyl-[acyl-carrier protein] in the cytosol. 3-hydroxyacyl-[acyl-carrier-protein] dehydratase (n-C12:0) (EC 4.2.1.59), no gene assigned.
- H+ + NADH + Trans-Dodec-2-enoyl-[acyl-carrier protein] -> Dodecanoyl-ACP (n-C12:0ACP) + NAD+ in the cytosol. Enoyl-[acyl-carrier-protein] reductase (NADH) (n-C12:0) (EC 2.3.1.-), encoded by WP_036202618.1.
- Dodecanoyl-ACP (n-C12:0ACP) + H+ + Malonyl-[acyl-carrier protein] -> 3-Oxotetradecanoyl-[acyl-carrier protein] + Acyl carrier protein + CO2 in the cytosol. 3-oxoacyl-[acyl-carrier-protein] synthase (n-C14:0) (EC 2.3.1.86), encoded by WP_084591251.1.
- 3-Oxotetradecanoyl-[acyl-carrier protein] + H+ + NADPH <-> (R)-3-Hydroxytetradecanoyl-[acyl-carrier protein] + NADP+ in the cytosol. 3-oxoacyl-[acyl-carrier-protein] reductase (n-C14:0) (EC 2.3.1.86), encoded by WP_036198559.1 or WP_036199863.1 or WP_036201349.1 or WP_036201402.1 or WP_036202214.1.
- (R)-3-Hydroxytetradecanoyl-[acyl-carrier protein] -> H2O + Trans-Tetradec-2-enoyl-[acyl-carrier protein] in the cytosol. 3-hydroxyacyl-[acyl-carrier-protein] dehydratase (n-C14:0) (EC 4.2.1.59), no gene assigned.
- H+ + NADH + Trans-Tetradec-2-enoyl-[acyl-carrier protein] -> Myristoyl-ACP (n-C14:0ACP) + NAD+ in the cytosol. Enoyl-[acyl-carrier-protein] reductase (NADH) (n-C14:0) (EC 2.3.1.-), encoded by WP_036202618.1.
- H+ + Malonyl-[acyl-carrier protein] + Myristoyl-ACP (n-C14:0ACP) -> 3-Oxohexadecanoyl-[acyl-carrier protein] + Acyl carrier protein + CO2 in the cytosol. 3-oxoacyl-[acyl-carrier-protein] synthase (n-C16:0) (EC 2.3.1.86), encoded by WP_084591251.1.
- 3-Oxohexadecanoyl-[acyl-carrier protein] + H+ + NADPH <-> R-3-hydroxypalmitoyl-[acyl-carrier protein] + NADP+ in the cytosol. 3-oxoacyl-[acyl-carrier-protein] reductase (n-C16:0) (EC 2.3.1.86), encoded by WP_036198559.1 or WP_036199863.1 or WP_036201349.1 or WP_036201402.1 or WP_036202214.1.
- R-3-hydroxypalmitoyl-[acyl-carrier protein] -> H2O + Trans-Hexadec-2-enoyl-[acyl-carrier protein] in the cytosol. 3-hydroxyacyl-[acyl-carrier-protein] dehydratase (n-C16:0) (EC 4.2.1.59), no gene assigned.
- H+ + NADH + Trans-Hexadec-2-enoyl-[acyl-carrier protein] -> NAD+ + Palmitoyl-ACP (n-C16:0ACP) in the cytosol. Enoyl-[acyl-carrier-protein] reductase (NADH) (n-C16:0) (EC 1.3.1.9), encoded by WP_036202618.1.
- H+ + Malonyl-[acyl-carrier protein] + Palmitoyl-ACP (n-C16:0ACP) -> 3-Oxooctadecanoyl-[acyl-carrier protein] + Acyl carrier protein + CO2 in the cytosol. 3-oxoacyl-[acyl-carrier-protein] synthase (n-C18:0) (EC 2.3.1.41), encoded by WP_084591251.1.
- 3-Oxooctadecanoyl-[acyl-carrier protein] + H+ + NADPH <-> (R)-3-Hydroxyoctadecanoyl-[acyl-carrier protein] + NADP+ in the cytosol. 3-oxoacyl-[acyl-carrier-protein] reductase (n-C18:0) (EC 1.1.1.100), encoded by WP_036198559.1 or WP_036199863.1 or WP_036201349.1 or WP_036201402.1 or WP_036202214.1.
- (R)-3-Hydroxyoctadecanoyl-[acyl-carrier protein] -> H2O + Trans-octadec-2-enoyl-[acyl-carrier protein] in the cytosol. 3-hydroxyacyl-[acyl-carrier-protein] dehydratase (n-C18:0) (EC 4.2.1.61), no gene assigned.
- H+ + NADH + Trans-octadec-2-enoyl-[acyl-carrier protein] -> NAD+ + Octadecanoyl-ACP (n-C18:0ACP) in the cytosol. Enoyl-[acyl-carrier-protein] reductase (NADH) (n-C18:0) (EC 1.3.1.9), encoded by WP_036202618.1.
- Trans-Dec-2-enoyl-[acyl-carrier protein] <-> Cis-dec-3-enoyl-[acyl-carrier protein] (n-C10:1) in the cytosol. Trans-2-decenoyl-ACP isomerase, no gene assigned.
- Cis-dec-3-enoyl-[acyl-carrier protein] (n-C10:1) + H+ + Malonyl-[acyl-carrier protein] -> 3-oxo-cis-dodec-5-enoyl-[acyl-carrier protein] + Acyl carrier protein + CO2 in the cytosol. 3-oxoacyl-[acyl-carrier-protein] synthase (n-C12:1) (EC 2.3.1.41), encoded by WP_084591251.1.
- 3-oxo-cis-dodec-5-enoyl-[acyl-carrier protein] + H+ + NADPH -> (R)-3-hydroxy-cis-dodec-5-enoyl-[acyl-carrier protein] + NADP+ in the cytosol. 3-oxoacyl-[acyl-carrier-protein] reductase (n-C12:1) (EC 1.1.1.100), encoded by WP_036198559.1 or WP_036199863.1 or WP_036201349.1 or WP_036201402.1 or WP_036202214.1.
- (R)-3-hydroxy-cis-dodec-5-enoyl-[acyl-carrier protein] -> H2O + Trans-3-cis-5-dodecenoyl-[acyl-carrier protein] in the cytosol. 3-hydroxyacyl-[acyl-carrier-protein] dehydratase (n-C12:1) (EC 4.2.1.61), no gene assigned.
- H+ + NADH + Trans-3-cis-5-dodecenoyl-[acyl-carrier protein] -> Cis-dodec-5-enoyl-[acyl-carrier protein] (n-C12:1) + NAD+ in the cytosol. Enoyl-[acyl-carrier-protein] reductase (NADH) (n-C12:1) (EC 1.3.1.9), encoded by WP_036202618.1.
- Cis-dodec-5-enoyl-[acyl-carrier protein] (n-C12:1) + H+ + Malonyl-[acyl-carrier protein] -> 3-oxo-cis-myristol-7-eoyl-[acyl-carrier protein] + Acyl carrier protein + CO2 in the cytosol. 3-oxoacyl-[acyl-carrier-protein] synthase (n-C14:1) (EC 2.3.1.41), encoded by WP_084591251.1.
- 3-oxo-cis-myristol-7-eoyl-[acyl-carrier protein] + H+ + NADPH -> (R)-3-hydroxy-cis-myristol-7-eoyl-[acyl-carrier protein] + NADP+ in the cytosol. 3-oxoacyl-[acyl-carrier-protein] reductase (n-C14:1) (EC 1.1.1.100), encoded by WP_036198559.1 or WP_036199863.1 or WP_036201349.1 or WP_036201402.1 or WP_036202214.1.
- (R)-3-hydroxy-cis-myristol-7-eoyl-[acyl-carrier protein] -> H2O + Trans-3-cis-7-myristoleoyl-[acyl-carrier protein] in the cytosol. 3-hydroxyacyl-[acyl-carrier-protein] dehydratase (n-C14:1) (EC 4.2.1.61), no gene assigned.
- H+ + NADH + Trans-3-cis-7-myristoleoyl-[acyl-carrier protein] -> NAD+ + Cis-tetradec-7-enoyl-[acyl-carrier protein] (n-C14:1) in the cytosol. Enoyl-[acyl-carrier-protein] reductase (NADH) (n-C14:1) (EC 1.3.1.9), encoded by WP_036202618.1.
- H+ + Malonyl-[acyl-carrier protein] + Cis-tetradec-7-enoyl-[acyl-carrier protein] (n-C14:1) -> 3-oxo-cis-palm-9-eoyl-[acyl-carrier protein] + Acyl carrier protein + CO2 in the cytosol. 3-oxoacyl-[acyl-carrier-protein] synthase (n-C16:1) (EC 2.3.1.41), encoded by WP_084591251.1.
- 3-oxo-cis-palm-9-eoyl-[acyl-carrier protein] + H+ + NADPH -> (R)-3-hydroxy-cis-palm-9-eoyl-[acyl-carrier protein] + NADP+ in the cytosol. 3-oxoacyl-[acyl-carrier-protein] reductase (n-C16:1) (EC 1.1.1.100), encoded by WP_036198559.1 or WP_036199863.1 or WP_036201349.1 or WP_036201402.1 or WP_036202214.1.
- (R)-3-hydroxy-cis-palm-9-eoyl-[acyl-carrier protein] -> H2O + Trans-3-cis-9-palmitoleoyl-[acyl-carrier protein] in the cytosol. 3-hydroxyacyl-[acyl-carrier-protein] dehydratase (n-C16:1) (EC 4.2.1.61), no gene assigned.
- H+ + NADH + Trans-3-cis-9-palmitoleoyl-[acyl-carrier protein] -> Cis-hexadec-9-enoyl-[acyl-carrier protein] (n-C16:1) + NAD+ in the cytosol. Enoyl-[acyl-carrier-protein] reductase (NADH) (n-C16:1) (EC 1.3.1.9), encoded by WP_036202618.1.
- H+ + Cis-hexadec-9-enoyl-[acyl-carrier protein] (n-C16:1) + Malonyl-[acyl-carrier protein] -> 3-oxo-cis-vacc-11-enoyl-[acyl-carrier protein] + Acyl carrier protein + CO2 in the cytosol. 3-oxoacyl-[acyl-carrier-protein] synthase (n-C18:1) (EC 2.3.1.179), encoded by WP_084591251.1.
- 3-oxo-cis-vacc-11-enoyl-[acyl-carrier protein] + H+ + NADPH -> (R)-3-hydroxy-cis-vacc-11-enoyl-[acyl-carrier protein] + NADP+ in the cytosol. 3-oxoacyl-[acyl-carrier-protein] reductase (n-C18:1) (EC 1.1.1.100), encoded by WP_036198559.1 or WP_036199863.1 or WP_036201349.1 or WP_036201402.1 or WP_036202214.1.
- (R)-3-hydroxy-cis-vacc-11-enoyl-[acyl-carrier protein] -> H2O + Trans-3-cis-11-vacceoyl-[acyl-carrier protein] in the cytosol. 3-hydroxyacyl-[acyl-carrier-protein] dehydratase (n-C18:1) (EC 4.2.1.61), no gene assigned.
- H+ + NADH + Trans-3-cis-11-vacceoyl-[acyl-carrier protein] -> NAD+ + Cis-octadec-11-enoyl-[acyl-carrier protein] (n-C18:1) in the cytosol. Enoyl-[acyl-carrier-protein] reductase (NADH) (n-C18:1) (EC 1.3.1.9), encoded by WP_036202618.1.
- 2 D-Alanine + ATP <-> ADP + D-Alanyl-D-alanine + H+ + Phosphate in the cytosol. D-alanine-D-alanine ligase (reversible) (EC 6.3.2.4), encoded by WP_036200461.1 or WP_036202754.1.
- D-Alanyl-D-alanine + ATP + UDP-N-acetylmuramoyl-L-alanyl-D-gamma-glutamyl-meso-2,6-diaminopimelate -> ADP + H+ + Phosphate + UDP-N-acetylmuramoyl-L-alanyl-D-glutamyl-meso-2,6-diaminopimeloyl-D-alanyl-D-alanine in the cytosol. UDP-N-acetylmuramoyl-L-alanyl-D-glutamyl-meso-2,6-diaminopimeloyl-D-alanyl-D-alanine synthetase (EC 6.3.2.10), encoded by WP_036200460.1.
- Undecaprenyl phosphate + UDP-N-acetylmuramoyl-L-alanyl-D-glutamyl-meso-2,6-diaminopimeloyl-D-alanyl-D-alanine -> Undecaprenyl-diphospho-N-acetylmuramoyl-L-alanyl-D-glutamyl-meso-2,6-diaminopimeloyl-D-alanyl-D-alanine + UMP in the cytosol. Phospho-N-acetylmuramoyl-pentapeptide-transferase (meso-2,6-diaminopimelate) (EC 2.7.8.13), encoded by WP_036202749.1.
- UDP-N-acetyl-D-glucosamine + Undecaprenyl-diphospho-N-acetylmuramoyl-L-alanyl-D-glutamyl-meso-2,6-diaminopimeloyl-D-alanyl-D-alanine -> H+ + Undecaprenyl-diphospho-N-acetylmuramoyl-(N-acetylglucosamine)-L-ala-D-glu-meso-2,6-diaminopimeloyl-D-ala-D-ala + UDP in the cytosol. UDP-N-acetylglucosamine-N-acetylmuramyl-(pentapeptide)pyrophosphoryl-undecaprenol N-acetylglucosamine transferase (EC 2.4.1.227), encoded by WP_036198501.1.
- Undecaprenyl-diphospho-N-acetylmuramoyl-(N-acetylglucosamine)-L-ala-D-glu-meso-2,6-diaminopimeloyl-D-ala-D-ala [cytosol] <-> Undecaprenyl-diphospho-N-acetylmuramoyl-(N-acetylglucosamine)-L-ala-D-glu-meso-2,6-diaminopimeloyl-D-ala-D-ala [extracellular space]. PBP substrate translocator, encoded by WP_036204077.1.
- Two linked disacharide pentapeptide murein units (uncrosslinked, middle of chain) + Undecaprenyl-diphospho-N-acetylmuramoyl-(N-acetylglucosamine)-L-ala-D-glu-meso-2,6-diaminopimeloyl-D-ala-D-ala -> H+ + Three linked disacharide pentapeptide murein units (uncrosslinked, middle of chain) + Undecaprenyl diphosphate in the extracellular space. Murein polymerizing transglycosylase 2 (three linked units), encoded by WP_036197012.1.
- Three linked disacharide pentapeptide murein units (uncrosslinked, middle of chain) -> 2 D-Alanine + Three disacharide linked murein units (pentapeptide crosslinked tetrapeptide (A2pm->D-ala) tetrapeptide corsslinked tetrapeptide (A2pm->D-ala)) (middle of chain) in the extracellular space. Murein crosslinking transpeptidase 1A:(A2pm->D-ala) (periplasm), encoded by WP_036197012.1.
- H2O + Three disacharide linked murein units (pentapeptide crosslinked tetrapeptide (A2pm->D-ala) tetrapeptide corsslinked tetrapeptide (A2pm->D-ala)) (middle of chain) -> D-Alanine + Three disacharide linked murein units (tetrapeptide crosslinked tetrapeptide (A2pm->D-ala) & tetrapeptide corsslinked tetrapeptide (A2pm->D-ala)) (middle of chain) in the extracellular space. Murein D,D-carboxypeptidase (murein5px4px4p) (periplasm) (EC 3.4.16.4), encoded by WP_036204173.1 or WP_084591222.1.
- H2O + Undecaprenyl diphosphate -> H+ + Phosphate + Undecaprenyl phosphate in the extracellular space. Undecaprenyl-diphosphatase (periplasm), encoded by WP_036199325.1.
- 2 Undecaprenyl-diphospho-N-acetylmuramoyl-(N-acetylglucosamine)-L-ala-D-glu-meso-2,6-diaminopimeloyl-D-ala-D-ala -> 2 H+ + Two linked disacharide pentapeptide murein units (uncrosslinked, middle of chain) + 2 Undecaprenyl diphosphate in the extracellular space. Murein polymerizing transglycosylase, encoded by WP_036197012.1.
- Two linked disacharide pentapeptide murein units (uncrosslinked, middle of chain) -> D-Alanine + Two disacharide linked murein units, pentapeptide crosslinked tetrapeptide (A2pm->D-ala) (middle of chain) in the extracellular space. Murein crosslinking transpeptidase 1A:(A2pm->D-ala) (periplasm), encoded by WP_036197012.1.
- H2O + Two disacharide linked murein units, pentapeptide crosslinked tetrapeptide (A2pm->D-ala) (middle of chain) -> D-Alanine + Two disacharide linked murein units, tetrapeptide corsslinked tetrapeptide (A2pm->D-ala) (middle of chain) in the extracellular space. Murein D,D-carboxypeptidase (murein5px4p) (periplasm) (EC 3.4.16.4), encoded by WP_036204173.1 or WP_084591222.1.
- Two linked disacharide pentapeptide murein units (uncrosslinked, middle of chain) -> D-Alanyl-D-alanine + Two disacharide linked murein units, pentapeptide corsslinked tripeptide (A2pm->A2pm) (middle of chain) in the extracellular space. Murein crosslinking transpeptidase 1B:(A2pm->A2pm) (periplasm), encoded by WP_036197012.1.
- H2O + Two linked disacharide pentapeptide murein units (uncrosslinked, middle of chain) -> D-Alanine + Two linked disacharide pentapeptide and tetrapeptide murein units (uncrosslinked, middle of chain) in the extracellular space. Murein D,D-carboxypeptidase (murein5p5p) (periplasm) (EC 3.4.16.4), encoded by WP_036204173.1 or WP_084591222.1.
- H2O + Two linked disacharide pentapeptide and tetrapeptide murein units (uncrosslinked, middle of chain) -> D-Alanine + Two linked disacharide tetrapeptide murein units (uncrosslinked, middle of chain) in the extracellular space. Murein D,D-carboxypeptidase (murein5p4p) (periplasm) (EC 3.4.16.4), encoded by WP_036204173.1 or WP_084591222.1.
- ATP [cytosol] + CoA [cytosol] + Decanoate (n-C10:0) [periplasm] + H+ [periplasm] -> AMP [cytosol] + Decanoyl-CoA (n-C10:0CoA) [cytosol] + H+ [cytosol] + Diphosphate [cytosol]. Fatty-acid-CoA ligase (decanoate transport via vectoral Co-A coupling), encoded by WP_036200239.1 or WP_036200417.1.
- ATP [cytosol] + CoA [cytosol] + Dodecanoate (n-C12:0) [periplasm] + H+ [periplasm] -> AMP [cytosol] + Dodecanoyl-CoA (n-C12:0CoA) [cytosol] + H+ [cytosol] + Diphosphate [cytosol]. Fatty-acid-CoA ligase (dodecanoate transport via vectoral Co-A coupling), encoded by WP_036200239.1 or WP_036200417.1.
- ATP [cytosol] + CoA [cytosol] + H+ [periplasm] + Tetradecanoate (n-C14:0) [periplasm] -> AMP [cytosol] + H+ [cytosol] + Diphosphate [cytosol] + Tetradecanoyl-CoA (n-C14:0CoA) [cytosol]. Fatty-acid-CoA ligase (tetradecanoate transport via vectoral Co-A coupling), encoded by WP_036200239.1 or WP_036200417.1.
- H2O + Tetradecanoyl-CoA (n-C14:0CoA) -> CoA + H+ + Tetradecanoate (n-C14:0) in the cytosol. Fatty-acid-CoA thioesterase (tetradecanoate) (EC 3.1.2.2), encoded by WP_036200809.1.
- ATP [cytosol] + CoA [cytosol] + H+ [periplasm] + Tetradecenoate (n-C14:1) [periplasm] -> AMP [cytosol] + H+ [cytosol] + Diphosphate [cytosol] + Tetradecenoyl-CoA (n-C14:1CoA) [cytosol]. Fatty-acid-CoA ligase (tetradecenoate transport via vectoral Co-A coupling), encoded by WP_036200239.1 or WP_036200417.1.
- ATP [cytosol] + CoA [cytosol] + H+ [periplasm] + Hexadecanoate (n-C16:0) [periplasm] -> AMP [cytosol] + H+ [cytosol] + Palmitoyl-CoA (n-C16:0CoA) [cytosol] + Diphosphate [cytosol]. Fatty-acid-CoA ligase (hexadecanoate transport via vectoral Co-A coupling), encoded by WP_036200239.1 or WP_036200417.1.
- H2O + Palmitoyl-CoA (n-C16:0CoA) -> CoA + H+ + Hexadecanoate (n-C16:0) in the cytosol. Fatty-acid-CoA thioesterase (hexadecanoate) (EC 3.1.2.22), encoded by WP_036200809.1.
- ATP [cytosol] + CoA [cytosol] + H+ [periplasm] + Hexadecenoate (n-C16:1) [periplasm] -> AMP [cytosol] + H+ [cytosol] + Hexadecenoyl-CoA (n-C16:1CoA) [cytosol] + Diphosphate [cytosol]. Fatty-acid-CoA ligase (hexadecenoate transport via vectoral Co-A coupling), encoded by WP_036200239.1 or WP_036200417.1.
- H2O + Hexadecenoyl-CoA (n-C16:1CoA) -> CoA + H+ + Hexadecenoate (n-C16:1) in the cytosol. Fatty-acid-CoA thioesterase (hexadecenoate), encoded by WP_036200809.1.
- ATP [cytosol] + CoA [cytosol] + H+ [periplasm] + Octadecanoate (n-C18:0) [periplasm] -> AMP [cytosol] + H+ [cytosol] + Diphosphate [cytosol] + Stearoyl-CoA (n-C18:0CoA) [cytosol]. Fatty-acid-CoA ligase (octadecanoate transport via vectoral Co-A coupling), encoded by WP_036200239.1 or WP_036200417.1.
- ATP [cytosol] + CoA [cytosol] + H+ [periplasm] + Octadecenoate (n-C18:1) [periplasm] -> AMP [cytosol] + H+ [cytosol] + Octadecenoyl-CoA (n-C18:1CoA) [cytosol] + Diphosphate [cytosol]. Fatty-acid-CoA ligase (octadecenoate transport via vectoral Co-A coupling), encoded by WP_036200239.1 or WP_036200417.1.
- ATP [cytosol] + CoA [cytosol] + H+ [periplasm] + Hexanoate (n-C6:0) [periplasm] -> AMP [cytosol] + H+ [cytosol] + Hexanoyl-CoA (n-C6:0CoA) [cytosol] + Diphosphate [cytosol]. Fatty-acid-CoA ligase (hexanoate transport via vectoral Co-A coupling), encoded by WP_036200239.1 or WP_036200417.1.
- ATP [cytosol] + CoA [cytosol] + H+ [periplasm] + Octanoate (n-C8:0) [periplasm] -> AMP [cytosol] + H+ [cytosol] + Octanoyl-CoA (n-C8:0CoA) [cytosol] + Diphosphate [cytosol]. Fatty-acid-CoA ligase (octanoate transport via vectoral Co-A coupling), encoded by WP_036200239.1 or WP_036200417.1.
- H2O + Octanoyl-CoA (n-C8:0CoA) -> CoA + H+ + Octanoate (n-C8:0) in the cytosol. Fatty-acid-CoA thioesterase (octanoate), no gene assigned.
- Acetyl-CoA + D-Glucosamine 1-phosphate -> N-Acetyl-D-glucosamine 1-phosphate + CoA + H+ in the cytosol. Glucosamine-1-phosphate N-acetyltransferase (EC 2.3.1.157), encoded by WP_036197860.1.
- N-Acetyl-D-glucosamine 1-phosphate + H+ + UTP -> Diphosphate + UDP-N-acetyl-D-glucosamine in the cytosol. UDP-N-acetylglucosamine diphosphorylase (EC 2.7.7.23), encoded by WP_036197860.1.
- Phosphoenolpyruvate + UDP-N-acetyl-D-glucosamine -> Phosphate + UDP-N-acetyl-3-O-(1-carboxyvinyl)-D-glucosamine in the cytosol. UDP-N-acetylglucosamine 1-carboxyvinyltransferase (EC 2.5.1.7), encoded by WP_036200089.1 or WP_036200114.1.
- H+ + NADPH + UDP-N-acetyl-3-O-(1-carboxyvinyl)-D-glucosamine -> NADP+ + UDP-N-acetylmuramate in the cytosol. UDP-N-acetylenolpyruvoylglucosamine reductase (EC 1.3.1.98), encoded by WP_036200484.1.
- L-Alanine + ATP + UDP-N-acetylmuramate -> ADP + H+ + Phosphate + UDP-N-acetylmuramoyl-L-alanine in the cytosol. UDP-N-acetylmuramoyl-L-alanine synthetase (EC 6.3.2.8), encoded by WP_036197754.1.
- ATP + D-Glutamate + UDP-N-acetylmuramoyl-L-alanine -> ADP + H+ + Phosphate + UDP-N-acetylmuramoyl-L-alanyl-D-glutamate in the cytosol. UDP-N-acetylmuramoyl-L-alanyl-D-glutamate synthetase (EC 6.3.2.9), encoded by WP_036202751.1.
- Meso-2,6-Diaminoheptanedioate + ATP + UDP-N-acetylmuramoyl-L-alanyl-D-glutamate -> ADP + H+ + Phosphate + UDP-N-acetylmuramoyl-L-alanyl-D-gamma-glutamyl-meso-2,6-diaminopimelate in the cytosol. UDP-N-acetylmuramoyl-L-alanyl-D-glutamyl-meso-2,6-diaminopimelate synthetase (EC 6.3.2.13), encoded by WP_036202513.1 or WP_036202681.1.
- D-Glucose 1-phosphate + H+ + UTP -> Diphosphate + UDPglucose in the cytosol. UTP-glucose-1-phosphate uridylyltransferase (irreversible) (EC 2.7.7.9), encoded by WP_036203229.1.
- H2O + 2 NAD+ + UDPglucose -> 3 H+ + 2 NADH + UDP-D-glucuronate in the cytosol. UDPglucose 6-dehydrogenase (EC 1.1.1.22), encoded by WP_036203236.1 or WP_036204110.1.
- D-Fructose 6-phosphate + L-Glutamine -> D-Glucosamine 6-phosphate + L-Glutamate in the cytosol. Glutamine-fructose-6-phosphate transaminase (EC 2.6.1.16), encoded by WP_036197191.1.
- D-Glucosamine 1-phosphate <-> D-Glucosamine 6-phosphate in the cytosol. Phosphoglucosamine mutase (EC 5.4.2.10), encoded by WP_036197186.1.
- D-Glutamate <-> L-Glutamate in the cytosol. Glutamate racemase (EC 5.1.1.3), encoded by WP_036198759.1 or WP_036198894.1.
- H2O + Two linked disacharide pentapeptide and tripeptide murein units (uncrosslinked, middle of chain) -> D-Alanine + Two linked disacharide tetrapeptide and tripeptide murein units (uncrosslinked, middle of chain) in the extracellular space. Murein D,D-carboxypeptidase (murein5p3p) (periplasm) (EC 3.4.16.4), encoded by WP_036204173.1 or WP_084591222.1.
- H2O + 1D-myo-Inositol 1-phosphate -> Myo-Inositol + Phosphate in the cytosol. Myo-inositol 1-phosphatase (EC 3.1.3.25), encoded by WP_036202629.1.
- H2O + Undecaprenyl diphosphate -> H+ + Phosphate + Undecaprenyl phosphate in the cytosol. Undecaprenyl-diphosphatase, encoded by WP_036199325.1 or WP_036199672.1.
- GDP-D-mannose + H2O -> GMP + 2 H+ + D-Mannose 1-phosphate in the cytosol. GDP-mannose phyrophosphatase (EC 3.6.1.21), no gene assigned.
- GDP + H+ + D-Mannose 1-phosphate -> GDP-D-mannose + Phosphate in the cytosol. Mannose-1-phosphate guanylyltransferase (GDP) (EC 2.7.7.22), encoded by WP_036203249.1.

Genes: WP_036198559.1, WP_036199863.1, WP_036201349.1, WP_036201402.1, WP_036202214.1, WP_084591251.1, WP_036200461.1, WP_036202754.1, WP_036202618.1, WP_036200809.1, WP_036200239.1, WP_036200417.1, WP_036197860.1, WP_036203229.1, WP_036197191.1, WP_036198759.1, WP_036198894.1, WP_036203249.1, WP_036197012.1, WP_036204173.1, WP_084591222.1, WP_036202629.1, WP_036202749.1, WP_036197186.1, WP_036202513.1, WP_036202681.1, WP_036204077.1, WP_036200089.1, WP_036200114.1, WP_036198501.1, WP_036202751.1, WP_036197754.1, WP_036200484.1, WP_036199325.1, WP_036199672.1, WP_036203236.1, WP_036204110.1, WP_036200460.1